Photosynthesis > photophosphorylation > photosystem II > LHC-II complex > component LHCb4
Chenopodium quinoa, MapMan bin assignment (MapMan store resource 546)

Identifier: 1.1.1.1.2
Parent bin: Photosynthesis > photophosphorylation > photosystem II > LHC-II complex

Genes assigned to this bin (4):
aur62018815-ra, aur62007188-ra, aur62041844-ra, aur62032349-ra
